(R)-pantothenate biosynthesis in Victivallis vadensis

Class: Cofactor biosynthesis. Proteins placed by automatic annotation (unreviewed entries).

Sub-pathway: (R)-pantoate from 3-methyl-2-oxobutanoate
Step 1 of 2: 3-methyl-2-oxobutanoate hydroxymethyltransferase (EC 2.1.2.11). Genes: panB (C8D82_10888, A0A2U1B4N5)
  (6R)-5,10-methylene-5,6,7,8-tetrahydrofolate + 3-methyl-2-oxobutanoate + H2O = 2-dehydropantoate + (6S)-5,6,7,8-tetrahydrofolate [RHEA:11824]
Step 2 of 2: 2-dehydropantoate 2-reductase (EC 1.1.1.169). Genes: C8D82_101100 (A0A2U1BB80)
  (R)-pantoate + NADP(+) = 2-dehydropantoate + NADPH + H(+) [RHEA:16233]

Sub-pathway: beta-alanine from L-aspartate
Step 1 of 1: aspartate 1-decarboxylase (EC 4.1.1.11). Genes: panD (C8D82_10866, A0A2U1B4D4)
  L-aspartate + H(+) = beta-alanine + CO2 [RHEA:19497]

Sub-pathway: (R)-pantothenate from (R)-pantoate and beta-alanine
Step 1 of 1: pantoate--beta-alanine ligase (AMP-forming) (EC 6.3.2.1). Genes: panC (C8D82_11155, A0A2U1B1R5)
  (R)-pantoate + beta-alanine + ATP = (R)-pantothenate + AMP + diphosphate + H(+) [RHEA:10912]
